# Cell cycle > organelle machineries > DNA replication > type-Ia DNA topoisomerase

Organism: Arabidopsis thaliana
Source: MapMan bin assignment (Mercator4 X4, Ensembl Plants 39)

Genes assigned to this bin (1):
- AT4G31210 (DNA topoisomerase, type IA, core)

Identifier: 13.5.1.4
Parent bin: Cell cycle > organelle machineries > DNA replication
